Pathway: Bacterial invasion of epithelial cells - Vitis riparia (riverbank grape)
KEGG pathway vri05100
Organism: Vitis riparia (riverbank grape) (Eukaryotes > Plants > Eudicots > Grape family)
Projected from a reference pathway through KEGG orthologs, so not all of it need apply to this organism.
Class: Human Diseases > Infectious disease: bacterial

Genes:
* 117904021: rac-like GTP-binding protein 3 isoform X1 [K04392]
* 117904918: rac-like GTP-binding protein RAC13 [K04392]
* 117907073: rac-like GTP-binding protein 5 [K04392]
* 117911213: rac-like GTP-binding protein 5 [K04392]
* 117912267: rac-like GTP-binding protein ARAC1 [K04392]
* 117924608: rac-like GTP-binding protein ARAC7 isoform X1 [K04392]
* 117926241: rac-like GTP-binding protein RAC2 [K04392]
* 117926247: rac-like GTP-binding protein RAC2 [K04392]
* 117931684: rac-like GTP-binding protein 5 isoform X1 [K04392]
* 117930792: actin-related protein 2 [K17260]
* 117913807: actin-related protein 3 [K18584]
* 117927084: actin-related protein 2/3 complex subunit 1A-like [K05757]
* 117913817: actin-related protein 2/3 complex subunit 2B isoform X1 [K05758]
* 117919875: actin-related protein 2/3 complex subunit 2A [K05758]
* 117925633: actin-related protein 2/3 complex subunit 3 [K05756]
* 117914686: actin-related protein 2/3 complex subunit 4 [K05755]
* 117931652: actin-related protein 2/3 complex subunit 5A [K05754]
* 117906745: dynamin-2A-like [K01528; EC 3.6.5.5]
* 117927335: dynamin-2A [K01528; EC 3.6.5.5]
* 117916534: clathrin heavy chain 2 [K04646]
* 117928627: clathrin heavy chain 1-like [K04646]
* 117929889: integrin-linked protein kinase 1-like isoform X1 [K06272; EC 2.7.11.1]
* 117908483: DNA polymerase zeta processivity subunit isoform X1 [K13728]
